A KEGG organism pathway
Organism: Moraxella ovis (Prokaryotes > Bacteria > other Gammaproteobacteria > Moraxella)
Genes are placed on KEGG's reference pathway by orthology. The organism may not use every step.

Reactions
* Succinate semialdehyde => Succinate. Succinate semialdehyde + NAD+ + H2O <=> Succinate + NADH + H+ (R00713, EC 1.2.1.16). Catalysed by succinate-semialdehyde dehydrogenase / glutarate-semialdehyde dehydrogenase: gabD (MOVS_04035).
* Succinate semialdehyde => Succinate. Succinate semialdehyde + NADP+ + H2O <=> Succinate + NADPH + H+ (R00714, EC 1.2.1.16, 1.2.1.79). Catalysed by succinate-semialdehyde dehydrogenase / glutarate-semialdehyde dehydrogenase: gabD.
* L-Glutamate <=> Ammonia + 2-Oxoglutarate. L-Glutamate + NADP+ + H2O <=> 2-Oxoglutarate + Ammonia + NADPH + H+ (R00248, EC 1.4.1.4). Catalysed by glutamate dehydrogenase (NADP+): MOVS_02570.
* L-Glutamate => L-Glutamine. ATP + L-Glutamate + Ammonia <=> ADP + Orthophosphate + L-Glutamine (R00253, EC 6.3.1.2). Catalysed by glutamine synthetase: glnA (MOVS_04430).
* L-Glutamine => Ammonia + L-Glutamate. L-Glutamine + H2O <=> L-Glutamate + Ammonia (R00256, EC 6.3.5.5). Catalysed by carbamoyl-phosphate synthase large subunit: carB (MOVS_06965); carbamoyl-phosphate synthase small subunit: MOVS_06975.
* L-Glutamine => Carbamoyl phosphate. 2 ATP + L-Glutamine + HCO3- + H2O <=> 2 ADP + Orthophosphate + L-Glutamate + Carbamoyl phosphate (R00575, EC 6.3.5.5). Catalysed by carbamoyl-phosphate synthase large subunit: carB; carbamoyl-phosphate synthase small subunit: MOVS_06975.
* L-Glutamine => D-Glucosamine 6-phosphate. L-Glutamine + D-Fructose 6-phosphate <=> L-Glutamate + D-Glucosamine 6-phosphate (R00768, EC 2.6.1.16). Catalysed by glutamine---fructose-6-phosphate transaminase (isomerizing): MOVS_09960.
* L-Glutamine => 5-Phosphoribosylamine. 5-Phosphoribosylamine + Diphosphate + L-Glutamate <=> L-Glutamine + 5-Phospho-alpha-D-ribose 1-diphosphate + H2O (R01072, EC 2.4.2.14). Catalysed by amidophosphoribosyltransferase: MOVS_04710.
* (S)-1-Pyrroline-5-carboxylate <=> L-Glutamate. (S)-1-Pyrroline-5-carboxylate + NAD+ + 2 H2O <=> L-Glutamate + NADH + H+ (R00707, EC 1.2.1.88). Catalysed by RHH-type transcriptional regulator, proline utilization regulon repressor / proline dehydrogenase / delta 1-pyrroline-5-carboxylate dehydrogenase: MOVS_05695.
* (S)-1-Pyrroline-5-carboxylate <=> L-Glutamate. (S)-1-Pyrroline-5-carboxylate + NADP+ + 2 H2O <=> L-Glutamate + NADPH + H+ (R00708, EC 1.2.1.88). Catalysed by RHH-type transcriptional regulator, proline utilization regulon repressor / proline dehydrogenase / delta 1-pyrroline-5-carboxylate dehydrogenase: MOVS_05695.
* L-Alanine <=> Pyruvate. L-Alanine + 2-Oxoglutarate <=> Pyruvate + L-Glutamate (R00258, EC 2.6.1.2). Catalysed by alanine-synthesizing transaminase: MOVS_06120.
* L-Asparagine => L-Aspartate. L-Asparagine + H2O <=> L-Aspartate + Ammonia (R00485, EC 3.5.1.1). Catalysed by L-asparaginase: MOVS_06205.
* L-Aspartate => N6-(1,2-Dicarboxyethyl)-AMP. GTP + IMP + L-Aspartate <=> GDP + Orthophosphate + N6-(1,2-Dicarboxyethyl)-AMP (R01135, EC 6.3.4.4). Catalysed by adenylosuccinate synthase: MOVS_06280.
* N6-(1,2-Dicarboxyethyl)-AMP => Fumarate. N6-(1,2-Dicarboxyethyl)-AMP <=> Fumarate + AMP (R01083, EC 4.3.2.2). Catalysed by adenylosuccinate lyase: MOVS_04275.
* L-Aspartate => N-Carbamoyl-L-aspartate. Carbamoyl phosphate + L-Aspartate <=> Orthophosphate + N-Carbamoyl-L-aspartate (R01397, EC 2.1.3.2). Catalysed by aspartate carbamoyltransferase catalytic subunit: pyrB (MOVS_08175).
* L-Aspartate => N-(L-Arginino)succinate. ATP + L-Citrulline + L-Aspartate <=> AMP + Diphosphate + N-(L-Arginino)succinate (R01954, EC 6.3.4.5). Catalysed by argininosuccinate synthase: MOVS_07140.
* N-(L-Arginino)succinate => Fumarate. N-(L-Arginino)succinate <=> Fumarate + L-Arginine (R01086, EC 4.3.2.1). Catalysed by argininosuccinate lyase: MOVS_10380.

Name of this pathway: Alanine, aspartate and glutamate metabolism - Moraxella ovis
KEGG pathway moi00250
Class: Metabolism > Amino acid metabolism
